Glycerophospholipid metabolism in Pedosphaera parvula Ellin514

Class: Membrane lipid metabolism. Proteins placed by automatic annotation (unreviewed entries).

Member: glycerol-3-phosphate dehydrogenase [NAD(P)(+)] (EC 1.1.1.94); glycerol-3-phosphate dehydrogenase (NAD(+)) (EC 1.1.1.8). Genes: gpsA (Cflav_PD0700, B9XR52)
  sn-glycerol 3-phosphate + NAD(+) = dihydroxyacetone phosphate + NADH + H(+) [RHEA:11092]
  sn-glycerol 3-phosphate + NADP(+) = dihydroxyacetone phosphate + NADPH + H(+) [RHEA:11096]
